Organism: Kwoniella heveanensis BCC8398. Proteins placed by automatic annotation (unreviewed entries).

Member: glutamate synthase (NADH) (EC 1.4.1.14). Genes: I316_07558 (A0A1B9GIH3)
  2 L-glutamate + NAD(+) = L-glutamine + 2-oxoglutarate + NADH + H(+) [RHEA:13753]

Pathway: nitrogen metabolism (energy metabolism) in Kwoniella heveanensis BCC8398.
